Organism: Salipaludibacillus aurantiacus. Proteins placed by automatic annotation (unreviewed entries).

Member: N-acetylmuramic acid 6-phosphate etherase (EC 4.2.1.126). Genes: murQ (SAMN05518684_12142, A0A1H9WYB4)
  N-acetyl-D-muramate 6-phosphate + H2O = N-acetyl-D-glucosamine 6-phosphate + (R)-lactate [RHEA:26410]

Pathway: N-acetylmuramate degradation (amino-sugar metabolism) in Salipaludibacillus aurantiacus.
